Organism: Anoxybacteroides voinovskiense. Proteins placed by automatic annotation (unreviewed entries).

Sub-pathway: L-histidine from 5-phospho-alpha-D-ribose 1-diphosphate
Step 1 of 9: ATP phosphoribosyltransferase (EC 2.4.2.17). Genes: hisG (GGR02_001466, A0A840DKW4)
  1-(5-phospho-beta-D-ribosyl)-ATP + diphosphate = 5-phospho-alpha-D-ribose 1-diphosphate + ATP [RHEA:18473]
Step 3 of 9: phosphoribosyl-AMP cyclohydrolase (EC 3.5.4.19); phosphoribosyl-ATP diphosphatase (EC 3.6.1.31). Genes: hisI (GGR02_001460, A0A840DUJ8)
  1-(5-phospho-beta-D-ribosyl)-5'-AMP + H2O = 1-(5-phospho-beta-D-ribosyl)-5-[(5-phospho-beta-D-ribosylamino)methylideneamino]imidazole-4-carboxamide [RHEA:20049]
  1-(5-phospho-beta-D-ribosyl)-ATP + H2O = 1-(5-phospho-beta-D-ribosyl)-5'-AMP + diphosphate + H(+) [RHEA:22828]
Step 4 of 9: 1-(5-phosphoribosyl)-5-[(5-phosphoribosylamino)methylideneamino]imidazole-4-carboxamide isomerase (EC 5.3.1.16). Genes: hisA (GGR02_001462, A0A840DLF1)
  1-(5-phospho-beta-D-ribosyl)-5-[(5-phospho-beta-D-ribosylamino)methylideneamino]imidazole-4-carboxamide = 5-[(5-phospho-1-deoxy-D-ribulos-1-ylimino)methylamino]-1-(5-phospho-beta-D-ribosyl)imidazole-4-carboxamide [RHEA:15469]
Step 5 of 9: imidazole glycerol-phosphate synthase (EC 4.3.2.10). Genes: hisF (GGR02_001461, A0A840DVZ7)
  5-[(5-phospho-1-deoxy-D-ribulos-1-ylimino)methylamino]-1-(5-phospho-beta-D-ribosyl)imidazole-4-carboxamide + L-glutamine = D-erythro-1-(imidazol-4-yl)glycerol 3-phosphate + 5-amino-1-(5-phospho-beta-D-ribosyl)imidazole-4-carboxamide + L-glutamate + H(+) [RHEA:24793]
Step 5 of 9: imidazole glycerol-phosphate synthase (EC 4.3.2.10); glutaminase (EC 3.5.1.2). Genes: hisH (GGR02_001463, A0A840DK85)
  5-[(5-phospho-1-deoxy-D-ribulos-1-ylimino)methylamino]-1-(5-phospho-beta-D-ribosyl)imidazole-4-carboxamide + L-glutamine = D-erythro-1-(imidazol-4-yl)glycerol 3-phosphate + 5-amino-1-(5-phospho-beta-D-ribosyl)imidazole-4-carboxamide + L-glutamate + H(+) [RHEA:24793]
  L-glutamine + H2O = L-glutamate + NH4(+) [RHEA:15889]
Step 6 of 9: imidazoleglycerol-phosphate dehydratase (EC 4.2.1.19). Genes: hisB (GGR02_001464, A0A840DQA2)
  D-erythro-1-(imidazol-4-yl)glycerol 3-phosphate = 3-(imidazol-4-yl)-2-oxopropyl phosphate + H2O [RHEA:11040]
Step 7 of 9: histidinol-phosphate transaminase (EC 2.6.1.9). Genes: hisC (GGR02_000739, A0A840DSE8)
  L-histidinol phosphate + 2-oxoglutarate = 3-(imidazol-4-yl)-2-oxopropyl phosphate + L-glutamate [RHEA:23744]
Step 8 of 9: histidinol-phosphatase (EC 3.1.3.15). Genes: GGR02_000795 (A0A840DJ18), GGR02_001751 (A0A840DY97)
  L-histidinol phosphate + H2O = L-histidinol + phosphate [RHEA:14465]
Step 9 of 9: histidinol dehydrogenase (EC 1.1.1.23). Genes: hisD (GGR02_001465, A0A840DPU3)
  L-histidinol + 2 NAD(+) + H2O = L-histidine + 2 NADH + 3 H(+) [RHEA:20641]

Not placed at a step:
Other members. Genes: hisZ (GGR02_001467, A0A840DQ04)

Pathway: L-histidine biosynthesis (amino-acid biosynthesis) in Anoxybacteroides voinovskiense.
